Pathway: Starch and sucrose metabolism - Xanthomonas arboricola
KEGG pathway xar00500
Organism: Xanthomonas arboricola (Prokaryotes > Bacteria > other Gammaproteobacteria > Xanthomonas)
The steps and any description are KEGG's general ones. This genome's genes are matched to them by orthology.
Class: Metabolism > Carbohydrate metabolism

## Trehalose biosynthesis, D-glucose-1P => trehalose (module M00565, partly present)
1. D-Glucose 1-phosphate => ADP-glucose. Reaction R00948. No gene is listed for this step.
2. ADP-glucose => Amylose. ADP-glucose + Amylose <=> ADP + Amylose (R02421, EC 2.4.1.21). Catalysed by starch synthase: XB05_18615.
3. Amylose <=> Starch (R02110, EC 2.4.1.18). Catalysed by 1,4-alpha-glucan branching enzyme: XB05_17440, XB05_18620.
4. Starch => Maltodextrin. Starch + n H2O <=> (n+1) Maltodextrin (R11261, EC 3.2.1.68). Catalysed by isoamylase: XB05_10860, XB05_18645.
5. Maltodextrin <=> 1-alpha-D-[(1->4)-alpha-D-Glucosyl](n-1)-alpha-D-glucopyranoside (R01824, EC 5.4.99.15). Catalysed by (1->4)-alpha-D-glucan 1-alpha-D-glucosylmutase: XB05_18635.
6. 1-alpha-D-[(1->4)-alpha-D-Glucosyl](n-1)-alpha-D-glucopyranoside => alpha,alpha-Trehalose. 1-alpha-D-[(1->4)-alpha-D-Glucosyl](n-1)-alpha-D-glucopyranoside + H2O <=> alpha,alpha-Trehalose + Maltodextrin (R11256, EC 3.2.1.141). Catalysed by maltooligosyltrehalose trehalohydrolase: XB05_18625.

## Further reactions
- D-Glucose 1-phosphate => UDP-glucose. UTP + D-Glucose 1-phosphate <=> Diphosphate + UDP-glucose (R00289, EC 2.7.7.9). Catalysed by UTP--glucose-1-phosphate uridylyltransferase: XB05_06530.
- Starch => D-Glucose 1-phosphate. Starch + Orthophosphate <=> Amylose + D-Glucose 1-phosphate (R02111, EC 2.4.1.1). Catalysed by 4-alpha-glucanotransferase: XB05_18630.
- D-Glucose 1-phosphate <=> D-Glucose 6-phosphate (R08639, EC 5.4.2.2). Catalysed by phosphomannomutase / phosphoglucomutase: XB05_12715, XB05_14520.
- D-Glucose => D-Glucose 6-phosphate. ATP + D-Glucose <=> ADP + D-Glucose 6-phosphate (R00299, EC 2.7.1.2). Catalysed by glucokinase: XB05_06005, XB05_10020, XB05_10300.
- alpha,alpha-Trehalose => D-Glucose. alpha,alpha-Trehalose + H2O <=> 2 D-Glucose (R00010, EC 3.2.1.28). Catalysed by alpha,alpha-trehalase: treA (XB05_20165).
- D-Glucose 6-phosphate <=> D-Fructose 6-phosphate (R00771, EC 5.3.1.9). Catalysed by glucose-6-phosphate isomerase: XB05_04000.
- UDP-glucose + D-Glucose 6-phosphate => alpha,alpha'-Trehalose 6-phosphate. UDP-glucose + alpha-D-Glucose 6-phosphate <=> UDP + alpha,alpha'-Trehalose 6-phosphate (R02737, EC 2.4.1.15). Catalysed by trehalose 6-phosphate synthase: XB05_10730.
- alpha,alpha'-Trehalose 6-phosphate => alpha,alpha-Trehalose. alpha,alpha'-Trehalose 6-phosphate + H2O <=> alpha,alpha-Trehalose + Orthophosphate (R02778, EC 3.1.3.12). Catalysed by trehalose 6-phosphate phosphatase: XB05_10720.
- alpha-Maltose 1-phosphate => Amylose. alpha-Maltose 1-phosphate + Amylose(n) <=> Orthophosphate + Amylose(n+2) (R09994, EC 2.4.99.16). Catalysed by starch synthase (maltosyl-transferring): XB05_17430.
- Cellobiose => D-Glucose. Cellobiose + H2O <=> 2 D-Glucose (R00306, EC 3.2.1.21). Catalysed by beta-glucosidase: XB05_04020, XB05_14305, XB05_02240, XB05_16045, XB05_08645, XB05_00655, XB05_10050.
- Cellulose => Cellodextrin. Cellulose + H2O <=> Cellulose + Cellodextrin (R11307, EC 3.2.1.4). Catalysed by endoglucanase: XB05_07515, XB05_16865, XB05_20710, XB05_18350, XB05_16855, XB05_16860.
- Cellodextrin => Cellobiose + D-Glucose. Cellodextrin + (n-2) H2O <=> (n-2) D-Glucose + Cellobiose (R02887, EC 3.2.1.21). Catalysed by beta-glucosidase: XB05_04020, XB05_14305, XB05_02240, XB05_16045, XB05_08645, XB05_00655, XB05_10050.
- Cellodextrin <=> Cellobiose (R11308, EC 3.2.1.4). Catalysed by endoglucanase: XB05_07515, XB05_16865, XB05_20710, XB05_18350, XB05_16855, XB05_16860.
- Starch <=> Dextrin + Maltose (R02112, EC 3.2.1.1). Catalysed by alpha-amylase: XB05_20925; maltose alpha-D-glucosyltransferase / alpha-amylase: XB05_17435.
- Maltose => D-Glucose. Maltose + H2O <=> 2 D-Glucose (R00028, EC 3.2.1.20). Catalysed by alpha-glucosidase: XB05_11170, XB05_07885, XB05_07895.
- Maltose <=> alpha,alpha-Trehalose (R01557, EC 5.4.99.16). Catalysed by maltose alpha-D-glucosyltransferase / alpha-amylase: XB05_17435.
- Maltose => D-Glucose + Amylose. Amylose + n D-Glucose <=> n Maltose (R05196, EC 2.4.1.25). Catalysed by 4-alpha-glucanotransferase: XB05_18630.
- Maltodextrin => Maltose. Maltodextrin + H2O <=> Maltose (R11262, EC 3.2.1.1). Catalysed by alpha-amylase: XB05_20925; maltose alpha-D-glucosyltransferase / alpha-amylase: XB05_17435.
- Sucrose => D-Glucose + D-Fructose. Sucrose + H2O <=> D-Fructose + D-Glucose (R00801, EC 3.2.1.20). Catalysed by alpha-glucosidase: XB05_11170, XB05_07885, XB05_07895.
- D-Fructose => D-Fructose 6-phosphate. ATP + D-Fructose <=> ADP + D-Fructose 6-phosphate (R00760, EC 2.7.1.4). Catalysed by fructokinase: XB05_02895.
- Sucrose => D-Fructose + Amylose. Sucrose + Amylose <=> D-Fructose + Amylose (R01823, EC 2.4.1.4). Catalysed by amylosucrase: XB05_12100.
- UDP-glucose => Cellulose. UDP-glucose + Cellulose <=> UDP + Cellulose (R02889, EC 2.4.1.12). Catalysed by cellulose synthase (UDP-forming): XB05_12435.
- beta-D-Glucoside => D-Glucose. beta-D-Glucoside + H2O <=> D-Glucose + ROH (R03527, EC 3.2.1.21). Catalysed by beta-glucosidase: XB05_04020, XB05_14305, XB05_02240, XB05_16045, XB05_08645, XB05_00655, XB05_10050.
